Pathway: Valine, leucine and isoleucine biosynthesis - Methylocaldum marinum
KEGG pathway mmai00290
Organism: Methylocaldum marinum (Prokaryotes > Bacteria > other Gammaproteobacteria > Methylocaldum)
The steps and any description are KEGG's general ones. This genome's genes are matched to them by orthology.
Class: Metabolism > Amino acid metabolism

Valine/isoleucine biosynthesis, pyruvate => valine / 2-oxobutanoate => isoleucine (module M00019, complete in this genome)
(1) Pyruvate => (S)-2-Acetolactate. (S)-2-Acetolactate + CO2 <=> 2 Pyruvate (R00226, EC 2.2.1.6). Catalysed by acetolactate synthase I/III small subunit: sS8_0677.
(2) (S)-2-Acetolactate <=> 3-Hydroxy-3-methyl-2-oxobutanoic acid (R05071, EC 1.1.1.86). Catalysed by ketol-acid reductoisomerase: sS8_0680.
(3) 3-Hydroxy-3-methyl-2-oxobutanoic acid <=> (R)-2,3-Dihydroxy-3-methylbutanoate. (R)-2,3-Dihydroxy-3-methylbutanoate + NADP+ <=> 3-Hydroxy-3-methyl-2-oxobutanoic acid + NADPH + H+ (R04440, EC 1.1.1.86). Catalysed by ketol-acid reductoisomerase: sS8_0680.
Alternative to steps 2-3: (S)-2-Acetolactate => (R)-2,3-Dihydroxy-3-methylbutanoate. (R)-2,3-Dihydroxy-3-methylbutanoate + NADP+ <=> (S)-2-Acetolactate + NADPH + H+ (R04439, EC 1.1.1.86). Catalysed by ketol-acid reductoisomerase: sS8_0680.
(4) (R)-2,3-Dihydroxy-3-methylbutanoate => 3-Methyl-2-oxobutanoic acid. (R)-2,3-Dihydroxy-3-methylbutanoate <=> 3-Methyl-2-oxobutanoic acid + H2O (R04441, EC 4.2.1.9). Catalysed by dihydroxy-acid dehydratase: sS8_0568.
(5) 3-Methyl-2-oxobutanoic acid => L-Valine. L-Valine + 2-Oxoglutarate <=> 3-Methyl-2-oxobutanoic acid + L-Glutamate (R01214, EC 2.6.1.42). Catalysed by branched-chain amino acid aminotransferase: sS8_4955.
(6) New starting compound: 2-Oxobutanoate => (S)-2-Aceto-2-hydroxybutanoate. Pyruvate + 2-Oxobutanoate <=> (S)-2-Aceto-2-hydroxybutanoate + CO2 (R08648, EC 2.2.1.6). Catalysed by acetolactate synthase I/III small subunit: sS8_0677.
(7) (S)-2-Aceto-2-hydroxybutanoate <=> (R)-3-Hydroxy-3-methyl-2-oxopentanoate (R05069, EC 1.1.1.86). Catalysed by ketol-acid reductoisomerase: sS8_0680.
(8) (R)-3-Hydroxy-3-methyl-2-oxopentanoate <=> (R)-2,3-Dihydroxy-3-methylpentanoate. (R)-2,3-Dihydroxy-3-methylpentanoate + NADP+ <=> (R)-3-Hydroxy-3-methyl-2-oxopentanoate + NADPH + H+ (R05068, EC 1.1.1.86). Catalysed by ketol-acid reductoisomerase: sS8_0680.
(9) (R)-2,3-Dihydroxy-3-methylpentanoate => (S)-3-Methyl-2-oxopentanoic acid. (R)-2,3-Dihydroxy-3-methylpentanoate <=> (S)-3-Methyl-2-oxopentanoic acid + H2O (R05070, EC 4.2.1.9). Catalysed by dihydroxy-acid dehydratase: sS8_0568.
(10) (S)-3-Methyl-2-oxopentanoic acid => L-Isoleucine. L-Isoleucine + 2-Oxoglutarate <=> (S)-3-Methyl-2-oxopentanoic acid + L-Glutamate (R02199, EC 2.6.1.42). Catalysed by branched-chain amino acid aminotransferase: sS8_4955.

Leucine biosynthesis, 2-oxoisovalerate => 2-oxoisocaproate (module M00432, complete in this genome)
(1) 3-Methyl-2-oxobutanoic acid + Acetyl-CoA => alpha-Isopropylmalate. alpha-Isopropylmalate + CoA <=> Acetyl-CoA + 3-Methyl-2-oxobutanoic acid + H2O (R01213, EC 2.3.3.13). Catalysed by 2-isopropylmalate synthase: sS8_4206.
(2) alpha-Isopropylmalate <=> (2R,3S)-3-Isopropylmalate. alpha-Isopropylmalate <=> 2-Isopropylmaleate + H2O (R03968, EC 4.2.1.33). Catalysed by 3-isopropylmalate/(R)-2-methylmalate dehydratase large subunit: sS8_5614; 3-isopropylmalate/(R)-2-methylmalate dehydratase small subunit: sS8_5613. Then: (2R,3S)-3-Isopropylmalate <=> 2-Isopropylmaleate + H2O (R04001, EC 4.2.1.33). Catalysed by 3-isopropylmalate/(R)-2-methylmalate dehydratase large subunit: sS8_5614; 3-isopropylmalate/(R)-2-methylmalate dehydratase small subunit: sS8_5613.
(3) (2R,3S)-3-Isopropylmalate => 4-Methyl-2-oxopentanoate. (2R,3S)-3-Isopropylmalate + NAD+ <=> (2S)-2-Isopropyl-3-oxosuccinate + NADH + H+ (R04426, EC 1.1.1.85). Catalysed by 3-isopropylmalate dehydrogenase: sS8_5612. Then: 4-Methyl-2-oxopentanoate + CO2 <=> (2S)-2-Isopropyl-3-oxosuccinate (R01652). Non-enzymatic.

Isoleucine biosynthesis, pyruvate => 2-oxobutanoate (module M00535, partly present)
(1) Pyruvate => (R)-2-Methylmalate. Reaction R07399. No gene is listed for this step.
(2) (R)-2-Methylmalate => 2-Methylmaleate. (R)-2-Methylmalate <=> 2-Methylmaleate + H2O (R03896, EC 4.2.1.35). Catalysed by 3-isopropylmalate/(R)-2-methylmalate dehydratase large subunit: sS8_5614; 3-isopropylmalate/(R)-2-methylmalate dehydratase small subunit: sS8_5613.
(3) 2-Methylmaleate => D-erythro-3-Methylmalate. 2-Methylmaleate + H2O <=> D-erythro-3-Methylmalate (R03898, EC 4.2.1.35). Catalysed by 3-isopropylmalate/(R)-2-methylmalate dehydratase large subunit: sS8_5614; 3-isopropylmalate/(R)-2-methylmalate dehydratase small subunit: sS8_5613.
(4) D-erythro-3-Methylmalate => 2-Oxobutanoate. 2-Oxobutanoate + CO2 + NADH + H+ <=> D-erythro-3-Methylmalate + NAD+ (R00994, EC 1.1.1.85). Catalysed by 3-isopropylmalate dehydrogenase: sS8_5612.

Further reactions
L-Threonine => 2-Oxobutanoate. L-Threonine <=> 2-Oxobutanoate + Ammonia (R00996, EC 4.3.1.19). Catalysed by threonine dehydratase: sS8_3336.
3-Methyl-2-oxobutanoic acid => L-Valine. L-Valine + H2O + NAD+ <=> 3-Methyl-2-oxobutanoic acid + Ammonia + NADH + H+ (R01434, EC 1.4.1.9). Catalysed by leucine dehydrogenase: sS8_3518.
(S)-3-Methyl-2-oxopentanoic acid => L-Isoleucine. L-Isoleucine + NAD+ + H2O <=> (S)-3-Methyl-2-oxopentanoic acid + Ammonia + NADH + H+ (R02196, EC 1.4.1.9). Catalysed by leucine dehydrogenase: sS8_3518.
L-Leucine <=> 4-Methyl-2-oxopentanoate. L-Leucine + H2O + NAD+ <=> 4-Methyl-2-oxopentanoate + Ammonia + NADH + H+ (R01088, EC 1.4.1.9). Catalysed by leucine dehydrogenase: sS8_3518.
L-Leucine <=> 4-Methyl-2-oxopentanoate. L-Leucine + 2-Oxoglutarate <=> 4-Methyl-2-oxopentanoate + L-Glutamate (R01090, EC 2.6.1.42). Catalysed by branched-chain amino acid aminotransferase: sS8_4955.

Modules complete in this genome
Valine/isoleucine biosynthesis, pyruvate => valine / 2-oxobutanoate => isoleucine (M00019)
Isoleucine biosynthesis, threonine => 2-oxobutanoate => isoleucine (M00570)
Leucine biosynthesis, 2-oxoisovalerate => 2-oxoisocaproate (M00432)
